UDP-N-acetyl-alpha-D-glucosamine biosynthesis in Boletus reticuloceps

Class: Nucleotide-sugar biosynthesis. Proteins placed by automatic annotation (unreviewed entries).

Sub-pathway: N-acetyl-alpha-D-glucosamine 1-phosphate from alpha-D-glucosamine 6-phosphate (route I)
Step 1 of 2: glucosamine-phosphate N-acetyltransferase (EC 2.3.1.4). Genes: JVT61DRAFT_1852 (A0A8I2YRF9)
  D-glucosamine 6-phosphate + acetyl-CoA = N-acetyl-D-glucosamine 6-phosphate + CoA + H(+) [RHEA:10292]
Step 2 of 2: phosphoacetylglucosamine mutase (EC 5.4.2.3). Genes: JVT61DRAFT_5535 (A0A8I2Z1R7)
  N-acetyl-alpha-D-glucosamine 1-phosphate = N-acetyl-D-glucosamine 6-phosphate [RHEA:23804]

Sub-pathway: alpha-D-glucosamine 6-phosphate from D-fructose 6-phosphate
Step 1 of 1: glutamine--fructose-6-phosphate transaminase (isomerizing) (EC 2.6.1.16). Genes: JVT61DRAFT_15152 (A0A8I2YTZ5)
  D-fructose 6-phosphate + L-glutamine = D-glucosamine 6-phosphate + L-glutamate [RHEA:13237]

Not placed at a step:
Other members. Genes: JVT61DRAFT_9732 (A0A8I2YG80), JVT61DRAFT_12882 (A0A8I2YUX1)
